Organism: Carica papaya
Source: MapMan bin assignment (PLAZA 5.0)

Genes assigned to this bin (14):
Cpa.g.sc123.53, Cpa.g.sc1332.1, Cpa.g.sc136.56, Cpa.g.sc19.26, Cpa.g.sc2.373, Cpa.g.sc3.516, Cpa.g.sc34.54, Cpa.g.sc65.76, Cpa.g.sc70.6, Cpa.g.sc8.239, Cpa.g.sc862.1, Cpa.g.sc9.175, Cpa.g.sc95.76, Cpa.g.sc95.8

MapMan bin: RNA biosynthesis > transcriptional regulation > C2C2 transcription factor superfamily > transcription factor (BBX-CO)
Identifier: 15.5.1.2
Parent bin: RNA biosynthesis > transcriptional regulation > C2C2 transcription factor superfamily
